Protein lipoylation via endogenous pathway in Pan paniscus

Class: Protein modification. Proteins placed by automatic annotation (unreviewed entries).

Sub-pathway: protein N(6)-(lipoyl)lysine from octanoyl-[acyl-carrier-protein]
Step 1 of 2: lipoyl(octanoyl) transferase (EC 2.3.1.181). Genes: ENSPPAG00000034746.1 (A0A2R9B4N5)
  octanoyl-[ACP] + L-lysyl-[protein] = N(6)-octanoyl-L-lysyl-[protein] + holo-[ACP] + H(+) [RHEA:17665]
Step 2 of 2: lipoyl synthase (EC 2.8.1.8). Genes: LIAS (A0A2R9C0M6)
  [[Fe-S] cluster scaffold protein carrying a second [4Fe-4S](2+) cluster] + N(6)-octanoyl-L-lysyl-[protein] + 2 oxidized [2Fe-2S]-[ferredoxin] + 2 S-adenosyl-L-methionine + 4 H(+) = [[Fe-S] cluster scaffold protein] + N(6)-[(R)-dihydrolipoyl]-L-lysyl-[protein] + 4 Fe(3+) + 2 hydrogen sulfide + 2 5'-deoxyadenosine + 2 L-methionine + 2 reduced [2Fe-2S]-[ferredoxin] [RHEA:16585]
